Organism: Lotus japonicus
Source: MapMan bin assignment (MapMan store resource 543)

Genes assigned to this bin (1):
- lotjagi2g1v0217300

MapMan bin: Coenzyme metabolism > chlorophyll metabolism > chlorophyll catabolism > chlorophyll b reductase complex > component NYC1
Identifier: 7.13.2.4.1
Parent bin: Coenzyme metabolism > chlorophyll metabolism > chlorophyll catabolism > chlorophyll b reductase complex
